# Chromatin organisation > chromatin structure > DNA wrapping > histone (H4)

Organism: Dioscorea dumetorum
Source: MapMan bin assignment (PLAZA 5.0)

Genes assigned to this bin (10):
- DDU059G0213
- DDU137G0024
- DDU256G0217
- DDU256G0716
- DDU543G0024
- DDU550G0765
- DDU610G0015
- DDU637G0141
- DDU689G0326
- DDU743G0147

Identifier: 12.1.1.4
Parent bin: Chromatin organisation > chromatin structure > DNA wrapping
